A KEGG organism pathway
Organism: Nitrosococcus oceani (Prokaryotes > Bacteria > other Gammaproteobacteria > Nitrosococcus)
The steps and any description are KEGG's general ones. This genome's genes are matched to them by orthology.

Interactions and regulation (reference wiring, genes placed by orthology)
- The complex of Noc_2164 [fliN] + Noc_2165 [fliM] + Noc_2358 [fliG] acts indirectly on the complex of Noc_0833 [motA] + Noc_0834 [motB].

Genes
- Noc_1601: CheB methylesterase, CheR methyltransferase, hybrid histidine kinase [K13924; EC 2.1.1.80, 3.1.1.61]
- Noc_2358: Flagellar motor switch protein FliG [K02410]
- Noc_2165: Flagellar motor switch protein FliM [K02416]
- Noc_2164: Surface presentation of antigens (SPOA) protein [K02417]
- Noc_0833: MotA/TolQ/ExbB proton channel [K02556]
- Noc_0834: OmpA/MotB [K02557]

This pathway is Bacterial chemotaxis - Nitrosococcus oceani.
KEGG pathway noc02030
Class: Cellular Processes > Cell motility
